Oxidative phosphorylation in Streptomyces zagrosensis

Class: Energy metabolism. Proteins placed by automatic annotation (unreviewed entries).

Member: cytochrome-c oxidase (EC 7.1.1.9). Genes: FHS42_006283 (A0A7W9QF85), FHS42_006131 (A0A7W9QFG7), FHS42_000437 (A0A7W9UX76), FHS42_004519 (A0A7W9UZU6)
  4 Fe(II)-[cytochrome c] + O2 + 8 H(+)(in) = 4 Fe(III)-[cytochrome c] + 2 H2O + 4 H(+)(out) [RHEA:11436]
